UDP-N-acetyl-alpha-D-glucosamine biosynthesis in Streptococcus halitosis

Class: Nucleotide-sugar biosynthesis. Proteins placed by automatic annotation (unreviewed entries).

Sub-pathway: UDP-N-acetyl-alpha-D-glucosamine from N-acetyl-alpha-D-glucosamine 1-phosphate
Step 1 of 1: UDP-N-acetylglucosamine diphosphorylase (EC 2.7.7.23); glucosamine-1-phosphate N-acetyltransferase (EC 2.3.1.157). Genes: glmU (DB729_006155, A0A426FYU1)
  N-acetyl-alpha-D-glucosamine 1-phosphate + UTP + H(+) = UDP-N-acetyl-alpha-D-glucosamine + diphosphate [RHEA:13509]
  alpha-D-glucosamine 1-phosphate + acetyl-CoA = N-acetyl-alpha-D-glucosamine 1-phosphate + CoA + H(+) [RHEA:13725]
